# Ascorbate and aldarate metabolism - Cyphomyrmex costatus
KEGG pathway ccoa00053
Organism: Cyphomyrmex costatus (Eukaryotes > Animals > Insects > Hymenoptera)
The steps and any description are KEGG's general ones. This genome's genes are matched to them by orthology.
Only part of this genome's gene assignments is listed here.
Class: Metabolism > Carbohydrate metabolism

[Ascorbate biosynthesis, animals, glucose-1P => ascorbate (module M00129, partly present)]
1. D-Glucose 1-phosphate => UDP-glucose. UTP + D-Glucose 1-phosphate <=> Diphosphate + UDP-glucose (R00289, EC 2.7.7.9). Catalysed by UTP--glucose-1-phosphate uridylyltransferase: UGP (108776238).
2. UDP-glucose => UDP-glucuronate. UDP-glucose + H2O + 2 NAD+ <=> UDP-glucuronate + 2 NADH + 2 H+ (R00286, EC 1.1.1.22). Catalysed by UDPglucose 6-dehydrogenase: sgl (108782064).
3. UDP-glucuronate <=> beta-D-Glucuronoside. UDP-glucuronate + ROH <=> UDP + beta-D-Glucuronoside (R01383, EC 2.4.1.17). Catalysed by glucuronosyltransferase: 108772854, 108781317.
4. beta-D-Glucuronoside => D-Glucuronate. H2O + beta-D-Glucuronoside <=> D-Glucuronate + Alcohol (R01478, EC 3.2.1.31). Catalysed by beta-glucuronidase: 108775850.
5. D-Glucuronate <=> L-Gulonate. L-Gulonate + NADP+ <=> D-Glucuronate + NADPH + H+ (R01481, EC 1.1.1.2). Catalysed by alcohol dehydrogenase (NADP+): 108775503.
6. L-Gulonate <=> L-Gulono-1,4-lactone. Reaction R02933.
7. L-Gulono-1,4-lactone => Ascorbate. Reaction R03184 then R00647 or R10053.

[Further reactions]
- myo-Inositol => D-Glucuronate. myo-Inositol + Oxygen <=> D-Glucuronate + H2O (R01184, EC 1.13.99.1). Catalysed by inositol oxygenase: Miox (108775900).
- UDP-glucuronate => D-Glucuronate. UDP-glucuronate + H2O <=> UDP + D-Glucuronate (R08615, EC 2.4.1.17). Catalysed by glucuronosyltransferase: 108772854, 108781317.
- D-Glucuronolactone <=> D-Glucarate. D-Glucuronolactone + NAD+ + 2 H2O <=> D-Glucarate + NADH + H+ (R02957, EC 1.2.1.3). Catalysed by aldehyde dehydrogenase (NAD+): Aldh (108776269); aldehyde dehydrogenase family 7 member A1: Aldh7A1 (108776534).
- 2,5-Dioxopentanoate <=> 2-Oxoglutarate. 2,5-Dioxopentanoate + NADP+ + H2O <=> 2-Oxoglutarate + NADPH + H+ (R00264, EC 1.2.1.3). Catalysed by aldehyde dehydrogenase (NAD+): Aldh.
